Protein homeostasis > ubiquitin-proteasome system > 26S proteasome > 19S regulatory particle > ATPase components > regulatory component RPT3
Utricularia gibba, MapMan bin assignment (PLAZA 5.0)

Identifier: 19.2.5.2.1.3
Parent bin: Protein homeostasis > ubiquitin-proteasome system > 26S proteasome > 19S regulatory particle > ATPase components

Genes assigned to this bin (2):
- unitig_0.g2148
- unitig_747.g21441
